Organism: Brachypodium distachyon
Source: MapMan bin assignment (PLAZA 5.0)

Genes assigned to this bin (2):
- LOC100844693 (DEAD-box ATP-dependent RNA helicase 12)
- LOC100840583 (DEAD-box ATP-dependent RNA helicase 6)

MapMan bin: RNA processing > RNA surveillance > mRNA deadenylation-dependent decay > mRNA helicase (DHH1/DDX6)
Identifier: 16.4.2.6
Parent bin: RNA processing > RNA surveillance > mRNA deadenylation-dependent decay
